Organism: Enteractinococcus helveticum. Proteins placed by automatic annotation (unreviewed entries).

Sub-pathway: 5-aminolevulinate from L-glutamyl-tRNA(Glu)
Step 2 of 2: glutamate-1-semialdehyde 2,1-aminomutase (EC 5.4.3.8). Genes: hemL (A6F49_16650, A0A1B7LWQ6)
  (S)-4-amino-5-oxopentanoate = 5-aminolevulinate [RHEA:14265]

Sub-pathway: coproporphyrinogen-III from 5-aminolevulinate
Step 1 of 4: porphobilinogen synthase (EC 4.2.1.24). Genes: A6F49_16645 (A0A1B7LWR2)
  2 5-aminolevulinate = porphobilinogen + 2 H2O + H(+) [RHEA:24064]
Step 4 of 4: uroporphyrinogen decarboxylase (EC 4.1.1.37). Genes: hemE (A6F49_16620, A0A1B7LWP3)
  uroporphyrinogen III + 4 H(+) = coproporphyrinogen III + 4 CO2 [RHEA:19865]

Pathway: protoporphyrin-IX biosynthesis (porphyrin-containing compound metabolism) in Enteractinococcus helveticum.
